Porphyrin metabolism in Mus musculus
Subsystem of 10090 (GEMsforTrophicLevels), a genome-scale metabolic model of Mus musculus. It holds 22 reactions and 21 genes.

reaction | equation | compartment | EC | gene rule | PMID
HMR_4657 | 2-amino-3-oxoadipate + H+ -> 5-aminolevulinate + CO2 | mitochondria | 2.3.1.37 | Alas2 or Alas1 or Cpne7 | 7592562
HMR_4744 | 2 5-aminolevulinate -> H+ + 2 H2O + porphobilinogen | cytosol | 4.2.1.24 | Alad | 15144063, 2394940
HMR_4746 | H2O + 4 porphobilinogen -> 4 H+ + hydroxymethylbilane + 4 NH3 | cytosol | 2.5.1.61 | Hmbs | 1418238
HMR_4748 | hydroxymethylbilane -> H2O + uroporphyrinogen III | cytosol | 4.2.1.75 | Uros | 3138984, 6466301, 7092213
HMR_4750 | 4 H+ + uroporphyrinogen III -> 4 CO2 + coproporphyrinogen III | cytosol | 4.1.1.37 | Urod | -
HMR_4752 | coproporphyrinogen III + 2 H+ + O2 -> 2 CO2 + 2 H2O + protoporphyrinogen IX | cytosol | 1.3.3.3 | Cpox | 11248690, 16176984, 16239244
HMR_4757 | 3 O2 + protoporphyrinogen IX -> 3 H2O2 + protoporphyrin | cytosol | 1.3.3.4 | Ppox | -
HMR_4770 | coproporphyrin III + 6 H+ <-> coproporphyrinogen III | cytosol | - | - | 11281297
HMR_4768 | 6 H+ + uroporphyrin III <-> uroporphyrinogen III | cytosol | - | - | 11281297
HMR_4769 | 6 H+ + uroporphyrin I <-> uroporphyrinogen III | cytosol | - | - | 11281297
HMR_4771: HMR 4771 | H2O + uroporphyrinogen I <-> hydroxymethylbilane | cytosol | - | - | -
HMR_4755 | 3 O2 + protoporphyrinogen IX -> 3 H2O2 + protoporphyrin | mitochondria | 1.3.3.4 | Ppox | 14535846, 16621625, 9578577
HMR_4758 | Fe2+ [mitochondria] + protoporphyrin [mitochondria] -> 2 H+ [cytosol] + heme [mitochondria] | several | 4.99.1.1 | Fech | 11175906, 11215517, 11853551, 11947230, 1624416, 182145, 2310748, 3196293, 3702737, 406931, 6425295, 7309736, 8818224, 9712849, 9808757
HMR_4762 | apocytochrome-C + heme -> cytochrome-C | mitochondria | 4.4.1.17 | Hccs | -
HMR_4772: Uroporphyrinogen Decarboxylase | 4 H+ + uroporphyrinogen I -> 4 CO2 + coproporphyrinogen I | cytosol | 4.1.1.37 | Urod | 17360334
HMR_4773 | coproporphyrin I + 6 H+ <-> coproporphyrinogen I | cytosol | - | - | 11281297
HMR_3991 | 4 Fe2+ + 4 H+ + O2 -> 4 Fe3+ + 2 H2O | extracellular | 1.16.3.1 | Cp or Ftmt or Fth1 or Hps3 or Fxn | 16405854, 2154449, 9162052, 9722559
HMR_6395 | ascorbate + 2 Fe3+ -> dehydroascorbic acid + 2 Fe2+ + 2 H+ | extracellular | 1.-.-.- | Cybrd1 | -
HMR_4763 | 3 FADH2 + 2 H+ + hemoglobin + 3 O2 -> biliverdin + CO + 3 FAD + Fe3+ + globin + 3 H2O | cytosol | 1.14.99.3 | Hmox2 or Hmox1 | -
HMR_4764 | biliverdin + H+ + NADH -> bilirubin + NAD+ | cytosol | 1.3.1.24 | Blvra or Blvrb | -
HMR_8634 | biliverdin + H+ + NADPH -> bilirubin + NADP+ | cytosol | 1.5.1.30, 1.3.1.24 | Blvra or Blvrb | -
HMR_9717 | globin + heme -> hemoglobin | cytosol | - | - | -

Genes: Cp, Ftmt, Fth1, Hps3, Fxn, Alas2, Alas1, Cpne7, Alad, Hmbs, Uros, Urod, Cpox, Ppox, Fech, Hccs, Hmox2, Hmox1, Blvra, Blvrb, Cybrd1